EMBL GEMs Lysobacter antibioticus ATCC 29479: Membrane Lipid Metabolism
Organism: Lysobacter antibioticus ATCC 29479
53 reactions and 26 genes.
The model file names no subsystems; reactions are grouped by the subsystem or pathway that their identifiers have in BiGG, VMH, KEGG or MetaCyc, so a group may be only a fragment of its pathway.

1. Acyl-CoA dehydrogenase (butanoyl-CoA) (ACOAD1f), EC 1.3.99.3
   Butanoyl-CoA + FAD <=> Crotonoyl-CoA + FADH2  (cytosol)
   Genes: WP_057917385.1 or WP_057917897.1 or WP_057972538.1 or WP_057973297.1

2. 3-hydroxyacyl-CoA dehydratase (3-hydroxybutanoyl-CoA) (ECOAH1), EC 4.2.1.55
   (S)-3-Hydroxybutanoyl-CoA <=> Crotonoyl-CoA + H2O  (cytosol)
   Genes: WP_057917517.1 or WP_057918608.1 or WP_057971543.1 or WP_082638989.1

3. Acyl-CoA dehydrogenase (hexanoyl-CoA) (ACOAD2f), EC 1.3.99.3
   FAD + Hexanoyl-CoA (n-C6:0CoA) <=> FADH2 + Trans-Hex-2-enoyl-CoA  (cytosol)
   Genes: WP_057917385.1 or WP_057917897.1 or WP_057972538.1 or WP_057973297.1

4. 3-hydroxyacyl-CoA dehydratase (3-hydroxyhexanoyl-CoA) (ECOAH2), EC 4.2.1.74
   (S)-3-Hydroxyhexanoyl-CoA <=> H2O + Trans-Hex-2-enoyl-CoA  (cytosol)
   Genes: WP_057917517.1 or WP_057918608.1 or WP_057971543.1 or WP_082638989.1

5. Acyl-CoA dehydrogenase (octanoyl-CoA) (ACOAD3f), EC 1.3.99.3
   FAD + Octanoyl-CoA (n-C8:0CoA) <=> FADH2 + Trans-Oct-2-enoyl-CoA  (cytosol)
   Genes: WP_057917385.1 or WP_057917897.1 or WP_057972538.1 or WP_057973297.1

6. 3-hydroxyacyl-CoA dehydratase (3-hydroxyoctanoyl-CoA) (ECOAH3), EC 4.2.1.74
   (S)-3-Hydroxyoctanoyl-CoA <=> H2O + Trans-Oct-2-enoyl-CoA  (cytosol)
   Genes: WP_057917517.1 or WP_057918608.1 or WP_057971543.1 or WP_082638989.1

7. Acyl-CoA dehydrogenase (dodecanoyl-CoA) (ACOAD5f), EC 1.3.99.3
   Dodecanoyl-CoA (n-C12:0CoA) + FAD => Trans-Dodec-2-enoyl-CoA + FADH2  (cytosol)
   Genes: WP_057917385.1 or WP_057917897.1 or WP_057972538.1 or WP_057973297.1

8. 3-hydroxyacyl-CoA dehydratase (3-hydroxydodecanoyl-CoA) (ECOAH5), EC 4.2.1.74
   (S)-3-Hydroxydodecanoyl-CoA <=> Trans-Dodec-2-enoyl-CoA + H2O  (cytosol)
   Genes: WP_057917517.1 or WP_057918608.1 or WP_057971543.1 or WP_082638989.1

9. Acyl-CoA dehydrogenase (tetradecanoyl-CoA) (ACOAD6f), EC 1.3.99.3
   FAD + Tetradecanoyl-CoA (n-C14:0CoA) <=> FADH2 + Trans-Tetradec-2-enoyl-CoA  (cytosol)
   Genes: WP_057917385.1 or WP_057917897.1 or WP_057972538.1 or WP_057973297.1

10. 3-cis-2-trans-enoyl-CoA isomerase (CTECOAI6), EC 5.3.3.8
   Tetradecenoyl-CoA (n-C14:1CoA) <=> Trans-Tetradec-2-enoyl-CoA  (cytosol)
   Genes: WP_057917517.1 or WP_057918608.1 or WP_057918989.1 or WP_057971543.1

11. 3-hydroxyacyl-CoA dehydratase (3-hydroxytetradecanoyl-CoA) (ECOAH6), EC 4.2.1.74
   (S)-3-Hydroxytetradecanoyl-CoA <=> H2O + Trans-Tetradec-2-enoyl-CoA  (cytosol)
   Genes: WP_057917517.1 or WP_057918608.1 or WP_057971543.1 or WP_082638989.1

12. Acyl-CoA dehydrogenase (octadecanoyl-CoA) (ACOAD8f)
   FAD + Stearoyl-CoA (n-C18:0CoA) <=> FADH2 + Trans-Octadec-2-enoyl-CoA  (cytosol)
   Genes: WP_057917385.1 or WP_057917897.1 or WP_057972538.1 or WP_057973297.1

13. 3-cis-2-trans-enoyl-CoA isomerase (CTECOAI8), EC 5.3.3.8
   Octadecenoyl-CoA (n-C18:1CoA) <=> Trans-Octadec-2-enoyl-CoA  (cytosol)
   Genes: WP_057917517.1 or WP_057918608.1 or WP_057918989.1 or WP_057971543.1

14. 3-hydroxyacyl-CoA dehydratase (3-hydroxyoctadecanoyl-CoA) (ECOAH8), EC 4.2.1.134
   (S)-3-Hydroxyoctadecanoyl-CoA <=> H2O + Trans-Octadec-2-enoyl-CoA  (cytosol)
   Genes: WP_057917517.1 or WP_057918608.1 or WP_057971543.1 or WP_082638989.1

15. 3-cis-2-trans-enoyl-CoA isomerase (CTECOAI7), EC 5.3.3.8
   Hexadecenoyl-CoA (n-C16:1CoA) <=> Trans-Hexadec-2-enoyl-CoA  (cytosol)
   Genes: WP_057917517.1 or WP_057918608.1 or WP_057918989.1 or WP_057971543.1

16. Acyl-CoA dehydrogenase (hexadecanoyl-CoA) (ACOAD7f), EC 1.3.99.3
   FAD + Palmitoyl-CoA (n-C16:0CoA) <=> FADH2 + Trans-Hexadec-2-enoyl-CoA  (cytosol)
   Genes: WP_057917385.1 or WP_057917897.1 or WP_057972538.1 or WP_057973297.1

17. 3-hydroxyacyl-CoA dehydratase (3-hydroxyhexadecanoyl-CoA) (ECOAH7), EC 4.2.1.74
   (S)-3-Hydroxyhexadecanoyl-CoA <=> H2O + Trans-Hexadec-2-enoyl-CoA  (cytosol)
   Genes: WP_057917517.1 or WP_057918608.1 or WP_057971543.1 or WP_082638989.1

18. Acetyl-CoA C-acetyltransferase (ACACT1r), EC 2.3.1.9
   2 Acetyl-CoA <=> Acetoacetyl-CoA + CoA  (cytosol)
   Genes: WP_057917769.1 or WP_057918396.1 or WP_057972298.1

19. 3-hydroxyacyl-CoA dehydrogenase (acetoacetyl-CoA) (HACD1), EC 1.1.1.35
   Acetoacetyl-CoA + H+ + NADH <=> (S)-3-Hydroxybutanoyl-CoA + NAD+  (cytosol)
   Genes: WP_057918608.1 or WP_082638989.1

20. 3-hydroxyacyl-CoA dehydrogenase (acetoacetyl-CoA) (HACD1i), EC 1.1.1.35
   (S)-3-Hydroxybutanoyl-CoA + NAD+ => Acetoacetyl-CoA + H+ + NADH  (cytosol)
   Genes: WP_057918414.1 or WP_057918608.1 or WP_057918989.1 or WP_082638989.1

21. 3-ketoacyl-CoA thiolase (KAT1), EC 2.3.1.9
   Acetoacetyl-CoA + CoA => 2 Acetyl-CoA  (cytosol)
   Genes: WP_057918396.1 or WP_057972298.1

22. Acetyl-CoA C-acyltransferase (butanoyl-CoA) (r) (ACACT2r), EC 2.3.1.9
   Acetyl-CoA + Butanoyl-CoA <=> 3-Oxohexanoyl-CoA + CoA  (cytosol)
   Genes: WP_057917769.1 or WP_057918396.1 or WP_057972298.1

23. 3-hydroxyacyl-CoA dehydrogenase (3-oxohexanoyl-CoA) (HACD2), EC 1.1.1.35
   3-Oxohexanoyl-CoA + H+ + NADH <=> (S)-3-Hydroxyhexanoyl-CoA + NAD+  (cytosol)
   Genes: WP_057918608.1 or WP_057971761.1 or WP_082638989.1

24. 3-hydroxyacyl-CoA dehydrogenase (3-oxohexanoyl-CoA) (HACD2i), EC 1.1.1.35
   (S)-3-Hydroxyhexanoyl-CoA + NAD+ => 3-Oxohexanoyl-CoA + H+ + NADH  (cytosol)
   Genes: WP_057918414.1 or WP_057918608.1 or WP_057918989.1 or WP_082638989.1

25. Acetyl-CoA C-acyltransferase (hexanoyl-CoA) (r) (ACACT3r), EC 2.3.1.9
   Acetyl-CoA + Hexanoyl-CoA (n-C6:0CoA) <=> 3-Oxooctanoyl-CoA + CoA  (cytosol)
   Genes: WP_057917769.1 or WP_057918396.1 or WP_057972298.1

26. 3-hydroxyacyl-CoA dehydrogenase (3-oxooctanoyl-CoA) (HACD3), EC 1.1.1.35
   3-Oxooctanoyl-CoA + H+ + NADH <=> (S)-3-Hydroxyoctanoyl-CoA + NAD+  (cytosol)
   Genes: WP_057918608.1 or WP_057971761.1 or WP_082638989.1

27. 3-hydroxyacyl-CoA dehydrogenase (3-oxooctanoyl-CoA) (HACD3i), EC 1.1.1.35
   (S)-3-Hydroxyoctanoyl-CoA + NAD+ => 3-Oxooctanoyl-CoA + H+ + NADH  (cytosol)
   Genes: WP_057918414.1 or WP_057918608.1 or WP_057918989.1 or WP_082638989.1

28. Acetyl-CoA C-acyltransferase (octanoyl-CoA) (r) (ACACT4r), EC 2.3.1.9
   Acetyl-CoA + Octanoyl-CoA (n-C8:0CoA) <=> 3-Oxodecanoyl-CoA + CoA  (cytosol)
   Genes: WP_057917769.1 or WP_057918396.1 or WP_057972298.1

29. 3-hydroxyacyl-CoA dehydrogenase (3-oxodecanoyl-CoA) (HACD4), EC 1.1.1.35
   3-Oxodecanoyl-CoA + H+ + NADH <=> (S)-3-Hydroxydecanoyl-CoA + NAD+  (cytosol)
   Genes: WP_057918608.1 or WP_057971761.1 or WP_082638989.1

30. 3-hydroxyacyl-CoA dehydratase (3-hydroxydecanoyl-CoA) (ECOAH4), EC 4.2.1.74
   (S)-3-Hydroxydecanoyl-CoA <=> Trans-Dec-2-enoyl-CoA + H2O  (cytosol)
   Genes: WP_057917517.1 or WP_057918608.1 or WP_057971543.1 or WP_082638989.1

31. Acyl-CoA dehydrogenase (decanoyl-CoA) (ACOAD4f), EC 1.3.99.3
   Decanoyl-CoA (n-C10:0CoA) + FAD <=> Trans-Dec-2-enoyl-CoA + FADH2  (cytosol)
   Genes: WP_057917385.1 or WP_057917897.1 or WP_057972538.1 or WP_057973297.1

32. 3-hydroxyacyl-CoA dehydrogenase (3-oxodecanoyl-CoA) (HACD4i), EC 1.1.1.35
   (S)-3-Hydroxydecanoyl-CoA + NAD+ => 3-Oxodecanoyl-CoA + H+ + NADH  (cytosol)
   Genes: WP_057918414.1 or WP_057918608.1 or WP_057918989.1 or WP_082638989.1

33. Acetyl-CoA C-acyltransferase (dodecanoyl-CoA) (r) (ACACT6r), EC 2.3.1.9
   Acetyl-CoA + Dodecanoyl-CoA (n-C12:0CoA) <=> 3-Oxotetradecanoyl-CoA + CoA  (cytosol)
   Genes: WP_057917769.1 or WP_057918396.1 or WP_057972298.1

34. 3-hydroxyacyl-CoA dehydrogenase (3-oxotetradecanoyl-CoA) (HACD6), EC 1.1.1.35
   3-Oxotetradecanoyl-CoA + H+ + NADH <=> (S)-3-Hydroxytetradecanoyl-CoA + NAD+  (cytosol)
   Genes: WP_057918608.1 or WP_057971761.1 or WP_082638989.1

35. 3-hydroxyacyl-CoA dehydrogenase (3-oxotetradecanoyl-CoA) (HACD6i), EC 1.1.1.35
   (S)-3-Hydroxytetradecanoyl-CoA + NAD+ => 3-Oxotetradecanoyl-CoA + H+ + NADH  (cytosol)
   Genes: WP_057918414.1 or WP_057918608.1 or WP_057918989.1 or WP_082638989.1

36. Acetyl-CoA C-acyltransferase (tetradecanoyl-CoA) (r) (ACACT7r), EC 2.3.1.9
   Acetyl-CoA + Tetradecanoyl-CoA (n-C14:0CoA) <=> 3-Oxohexadecanoyl-CoA + CoA  (cytosol)
   Genes: WP_057917769.1 or WP_057918396.1 or WP_057972298.1

37. 3-hydroxyacyl-CoA dehydrogenase (3-oxohexadecanoyl-CoA) (HACD7), EC 1.1.1.35
   3-Oxohexadecanoyl-CoA + H+ + NADH <=> (S)-3-Hydroxyhexadecanoyl-CoA + NAD+  (cytosol)
   Genes: WP_057918608.1 or WP_057971761.1 or WP_082638989.1

38. 3-hydroxyacyl-CoA dehydrogenase (3-oxohexadecanoyl-CoA) (HACD7i), EC 1.1.1.35
   (S)-3-Hydroxyhexadecanoyl-CoA + NAD+ => 3-Oxohexadecanoyl-CoA + H+ + NADH  (cytosol)
   Genes: WP_057918414.1 or WP_057918608.1 or WP_057918989.1 or WP_082638989.1

39. Acetyl-CoA acyltransferase (hexadecanoyl-CoA), (r) (ACACT8r)
   3-Oxooctadecanoyl-CoA + CoA <=> Acetyl-CoA + Palmitoyl-CoA (n-C16:0CoA)  (cytosol)
   Genes: WP_057918396.1 or WP_057972298.1

40. Acetyl-CoA carboxylase (ACCOAC), EC 6.4.1.2
   Acetyl-CoA + ATP + Bicarbonate => ADP + H+ + Malonyl-CoA + Phosphate  (cytosol)
   Genes: WP_031370283.1 and WP_031370889.1 and WP_057917470.1 and WP_057919153.1

41. Malonyl-CoA-ACP transacylase (MCOATA), EC 2.3.1.86
   Acyl carrier protein + Malonyl-CoA <=> CoA + Malonyl-[acyl-carrier protein]  (cytosol)
   Genes: WP_057972829.1 or (WP_031373652.1 and WP_057972829.1)

42. Beta-ketoacyl-ACP synthase (KAS14), EC 2.3.1.86
   Acetyl-ACP + H+ + Malonyl-[acyl-carrier protein] => Acyl carrier protein + Acetoacetyl-ACP + CO2  (cytosol)
   Genes: WP_057971447.1 or WP_057972828.1

43. Acetyl-CoA ACP transacylase (ACOATA), EC 2.3.1.86
   Acyl carrier protein + Acetyl-CoA <=> Acetyl-ACP + CoA  (cytosol)
   Genes: WP_031373695.1 or WP_057971447.1 or WP_057972828.1 or (WP_031373652.1 and WP_031373695.1)

44. Beta-ketoacyl-ACP synthase (2) (KAS15), EC 2.3.1.180
   Acetyl-CoA + H+ + Malonyl-[acyl-carrier protein] => Acetoacetyl-ACP + CO2 + CoA  (cytosol)
   Genes: WP_031372746.1 or WP_031373695.1 or WP_057971447.1 or WP_057972828.1

45. 3-hydroxy-myristoyl-ACP synthesis (KAS16)
   Dodecanoyl-ACP (n-C12:0ACP) + 2 H+ + Malonyl-[acyl-carrier protein] + NADPH => (R)-3-Hydroxytetradecanoyl-[acyl-carrier protein] + Acyl carrier protein + CO2 + NADP+  (cytosol)
   Genes: WP_057918613.1 and WP_057972828.1

46. Malonyl-ACP decarboxylase (MACPD), EC 4.1.1.87
   H+ + Malonyl-[acyl-carrier protein] => Acetyl-ACP + CO2  (cytosol)
   Genes: WP_057971447.1 or WP_057972828.1

47. Acetyl-CoA C-acyltransferase (decanoyl-CoA) (r) (ACACT5r), EC 2.3.1.9
   3-Oxododecanoyl-CoA + CoA => Acetyl-CoA + Decanoyl-CoA (n-C10:0CoA)  (cytosol)
   Genes: WP_057917769.1 or WP_057918396.1 or WP_057972298.1

48. CDP-Diacylglycerol pyrophostatase (Ecoli) (CDAPPA_EC)
   H2O + 0.02 CDPdiacylglycerol (E coli) => CMP + 2 H+ + 0.02 Phosphatidate (E.coli)  (cytosol)

49. CDP-Diacylglycerol synthetase (Ecoli) (DASYN_EC)
   CTP + H+ + 0.02 Phosphatidate (E.coli) <=> Diphosphate + 0.02 CDPdiacylglycerol (E coli)  (cytosol)
   Genes: WP_057972627.1

50. 3-hydroxyacyl-CoA dehydrogenase (3-oxododecanoyl-CoA) (HACD5), EC 1.1.1.35
   3-Oxododecanoyl-CoA + H+ + NADH <=> (S)-3-Hydroxydodecanoyl-CoA + NAD+  (cytosol)
   Genes: WP_057918608.1 or WP_057971761.1 or WP_082638989.1

51. 3-hydroxyacyl-CoA dehydrogenase (3-oxododecanoyl-CoA) (HACD5i), EC 1.1.1.35
   (S)-3-Hydroxydodecanoyl-CoA + NAD+ => 3-Oxododecanoyl-CoA + H+ + NADH  (cytosol)
   Genes: WP_057918414.1 or WP_057918608.1 or WP_057918989.1 or WP_082638989.1

52. 3-hydroxyacyl-CoA dehydrogenase (3-oxooctadecanoyl-CoA), peroxisomal (HACD8), EC 1.1.1.35
   3-Oxooctadecanoyl-CoA + H+ + NADH <=> (S)-3-Hydroxyoctadecanoyl-CoA + NAD+  (cytosol)
   Genes: WP_057918608.1 or WP_082638989.1

53. 3-hydroxyacyl-CoA dehydrogenase (3-oxooctadecanoyl-CoA) (HACD8i), EC 1.1.1.35
   (S)-3-Hydroxyoctadecanoyl-CoA + NAD+ => 3-Oxooctadecanoyl-CoA + H+ + NADH  (cytosol)
   Genes: WP_057918608.1 or WP_057918989.1 or WP_082638989.1